Organism: Miscanthus sinensis
Source: MapMan bin assignment (PLAZA 5.0)

Genes assigned to this bin (5):
Misin01G474100, Misin02G466500, Misin05G366600, Misin06G338900, Misin16G018800

MapMan bin: Solute transport > channels > VIC superfamily > cation channel (DMI1)
Identifier: 24.3.2.5
Parent bin: Solute transport > channels > VIC superfamily
